KBase model GCF_000328565.1, a genome-scale metabolic model of Mycobacterium sp. JS623: subsystems with one or two reactions
The model file names no subsystems; reactions are grouped by the subsystem or pathway that their identifiers have in BiGG, VMH, KEGG or MetaCyc, so a group may be only a fragment of its pathway.

1. Isochorismate pyruvate-hydrolase, EC 3.3.2.1
   H2O + Isochorismate → Pyruvate + 2,3-Dihydroxy-2,3-dihydrobenzoate  (cytosol)
   Genes: MYCSM_RS10185 and MYCSM_RS16005 and MYCSM_RS22950
Subsystem: Biosynthesis of siderophore group nonribosomal peptides

1. Sulfate adenyltransferase
   H2O + ATP + GTP + Sulfate ⇌ Phosphate + PPi + GDP + H+ + APS  (cytosol)
   Genes: MYCSM_RS22960 and MYCSM_RS22965
Subsystem: Cysteine Metabolism

1. Lactose galactohydrolase, EC 3.2.1.108, 3.2.1.23
   H2O + LACT ⇌ D-Glucose + Galactose  (cytosol)
   Genes: MYCSM_RS06205
2. Amylomaltase (maltohexaose), EC 2.4.1.25
   Maltose + Maltohexaose ⇌ D-Glucose + Maltoheptaose  (cytosol)
   Genes: MYCSM_RS15565
Subsystem: Alternate Carbon Metabolism

1. diphosphate phosphohydrolase, EC 3.6.1.1
   H2O + PPi → 2 Phosphate + H+  (cytosol)
   Genes: MYCSM_RS28645
Subsystem: (aminomethyl)phosphonate degradation

1. L-Serine hydro-lyase (adding homocysteine), EC 4.2.1.22
   L-Serine + Homocysteine ⇌ H2O + Cystathionine  (cytosol)
   Genes: MYCSM_RS24535
Subsystem: Methionine Metabolism

1. D-O-Phosphoserine phosphohydrolase, EC 3.1.3.3
   H2O + D-O-Phosphoserine → Phosphate + D-Serine  (cytosol)
   Genes: MYCSM_RS30600
Subsystem: Amino acids and related molecules

1. 1-hydroxy-2-naphthoate,NADH:oxygen oxidoreductase (2-hydroxylating, decarboxylating), EC 1.14.13.1, 1.14.13.135
   NADH + O2 + 2 H+ + 1-Hydroxy-2-naphthoate → H2O + NAD + CO2 + 1,2-Naphthalenediol  (cytosol)
   Genes: MYCSM_RS13170 and MYCSM_RS03020 and MYCSM_RS08850
Subsystem: Polycyclic aromatic hydrocarbon degradation

1. H2Ot5
   H2O [cytosol] → H2O [extracellular space]
2. L-lysine transport out via proton antiport reversible
   L-Lysine [cytosol] + H+ [extracellular space] ⇌ L-Lysine [extracellular space] + H+ [cytosol]
   Genes: MYCSM_RS01195
Subsystem: Transport, Vacuolar

1. dihydroorotic acid (menaquinone-8), EC 1.3.3.1
   S-Dihydroorotate + Menaquinone 8 → Orotate + Menaquinol 8  (cytosol)
   Genes: MYCSM_RS18375
Subsystem: Purine and Pyrimidine Biosynthesis

1. (5-Glutamyl)-peptide:amino-acid 5-glutamyltransferase, EC 2.3.2.2
   L-Glutamate + L-3-Cyanoalanine ⇌ H2O + gamma-Glutamyl-beta-cyanoalanine  (cytosol)
   Genes: MYCSM_RS27325 and MYCSM_RS02970 and MYCSM_RS03920 and MYCSM_RS13700
Subsystem: Cyanoamino acid metabolism

1. Precorrin 3A + Oxygen <=> Precorrin 3B
   0.5 O2 + H+ + Precorrin 3A ⇌ Precorrin 3B  (cytosol)
   Genes: MYCSM_RS17860
Subsystem: Vitamin B12 metabolism

1. glycerol transport in/out via diffusion reversible
   Glycerol [cytosol] ⇌ Glycerol [extracellular space]
   Genes: MYCSM_RS08285
Subsystem: glycerol degradation I

1. FMNH2:NAD+ oxidoreductase, EC 1.5.1.-, 1.5.1.29, 1.5.1.39
   NADH + FMN + 2 H+ → NAD + FMNH2  (cytosol)
   Genes: MYCSM_RS25095 and MYCSM_RS08805
Subsystem: Butirosin and neomycin biosynthesis

1. 2,5-Dihydro-5-oxofuran-2-acetate lyase (decyclizing), EC 5.5.1.1
   Muconolactone ⇌ H+ + cis,cis-Muconate  (cytosol)
   Genes: MYCSM_RS09440
2. 5-oxo-2,5-dihydrofuran-2-acetate delta3-delat2-isomerase, EC 5.3.3.4
   Muconolactone ⇌ 3-oxoadipate-enol-lactone  (cytosol)
   Genes: MYCSM_RS09450
Subsystem: catechol degradation to beta-ketoadipate

1. trans-hexaprenyltranstransferase, EC 2.5.1.-, 2.5.1.30
   Isopentenyldiphosphate + all-trans-Hexaprenyl diphosphate → PPi + H+ + all-trans-Heptaprenyl diphosphate  (cytosol)
   Genes: MYCSM_RS32940 or MYCSM_RS03380
Subsystem: Teichoic acid biosynthesis

1. acyl-CoA:sn-glycerol-3-phosphate 1-O-acyltransferase, EC 2.3.1.15
   Glycerol-3-phosphate + strcoa → CoA + 1-octadecanoyl-sn-glycerol 3-phosphate  (cytosol)
   Genes: MYCSM_RS22615 and MYCSM_RS20765
Subsystem: superpathway of phospholipid biosynthesis I (bacteria)

1. Undecaprenyl-diphospho-N-acetylmuramoyl-(N-acetylglucosamine)-, EC 6.3.1.2
   ATP + NH3 + Undecaprenyl-diphospho-N-acetylmuramoyl-(N-acetylglucosamine)-L-alanyl-D-glutamyl-L-lysyl-D-alanyl-D-alanine → ADP + Phosphate + H+ + Undecaprenyl-diphospho-N-acetylmuramoyl-(N-acetylglucosamine)-L-alanyl-D-glutaminyl-L-lysyl-D-alanyl-D-alanine  (cytosol)
   Genes: MYCSM_RS18890 and MYCSM_RS22935 and MYCSM_RS19870 and MYCSM_RS29155 and MYCSM_RS18925
Subsystem: Peptidoglycan Metabolism

1. Acylamide aminohydrolase, EC 3.5.1.4
   H2O + Benzamide → NH3 + Benzoate  (cytosol)
   Genes: MYCSM_RS02615
2. 4-Nitrophenyl phosphate phosphohydrolase, EC 3.1.3.1, 3.1.3.2, 3.1.3.41
   H2O + 4-Nitrophenyl phosphate → Phosphate + PNP  (cytosol)
   Genes: MYCSM_RS29855 and MYCSM_RS33030
Subsystem: Aminobenzoate degradation

1. FE3t4
   fe3 [extracellular space] → fe3 [cytosol]
   Genes: MYCSM_RS24890 and MYCSM_RS24895
2. Potassium uptake, EC 1.A.1.-.-
   K+ [extracellular space] ⇌ K+ [cytosol]
   Genes: MYCSM_RS07590 and MYCSM_RS00395
Subsystem: Transport, Outer Membrane Porin

1. D-glucose transport in via proton symport
   D-Glucose [extracellular space] + H+ [extracellular space] ⇌ D-Glucose [cytosol] + H+ [cytosol]
   Genes: MYCSM_RS18225
Subsystem: 1,3-propanediol biosynthesis (engineered)

1. Superoxide:superoxide oxidoreductase, EC 1.15.1.1
   2 H+ + 2 O2- → O2 + H2O2  (cytosol)
   Genes: MYCSM_RS02240 and MYCSM_RS01090
Subsystem: superoxide radicals degradation

1. GTP 7,8-8,9-dihydrolase, EC 3.5.4.16
   H2O + GTP → Formate + H+ + 7,8-Dihydroneopterin 3'-triphosphate  (cytosol)
   Genes: MYCSM_RS28590
2. 1,4-dihydroxy-2-naphthoate octaprenyltransferase, EC 2.5.1.74
   1-4-Dihydroxy-2-naphthoate + Farnesylfarnesylgeraniol → CO2 + PPi + 2-Demethylmenaquinol 8  (cytosol)
Subsystem: superpathway of chorismate metabolism

1. FAD-dependent malate dehydrogenase, EC 1.1.5.4, 1.1.99.16
   L-Malate + Ubiquinone-8 → Oxaloacetate + Ubiquinol-8  (cytosol)
   Genes: MYCSM_RS11795
Subsystem: TCA cycle VII (acetate-producers)

1. salicylate,NADH:oxygen oxidoreductase (1-hydroxylating, decarboxylating), EC 1.14.13.1
   NADH + O2 + 2 H+ + SALC → H2O + NAD + CO2 + Catechol  (cytosol)
   Genes: MYCSM_RS13170 and MYCSM_RS03020 and MYCSM_RS08850
Subsystem: Dioxin degradation

1. NADH dehydrogenase (ubiquinone-8 & 3.5 protons), EC 1.6.5.3
   NADH [cytosol] + 4.5 H+ [cytosol] + Ubiquinone-8 [cytosol] ⇌ NAD [cytosol] + 3.5 H+ [extracellular space] + Ubiquinol-8 [cytosol]
   Genes: MYCSM_RS21570 or (MYCSM_RS07455 and MYCSM_RS07440 and MYCSM_RS07390 and MYCSM_RS07415 and MYCSM_RS07400 and MYCSM_RS07430 and MYCSM_RS07450 and MYCSM_RS07445 and MYCSM_RS07395 and MYCSM_RS07410 and MYCSM_RS07405 and MYCSM_RS07425 and MYCSM_RS07420 and MYCSM_RS07435)
Subsystem: Oxidoreduction of electron transfer metabolites

1. acyl-CoA dehydrogenase (hexadecanoyl-CoA)
   NADH + H+ + (2E)-Hexadecenoyl-CoA → NAD + Palmitoyl-CoA  (cytosol)
   Genes: MYCSM_RS00750 and MYCSM_RS13190 and MYCSM_RS27695 and MYCSM_RS21805 and MYCSM_RS01330 and MYCSM_RS00775 and MYCSM_RS28110 and MYCSM_RS25920 and MYCSM_RS14800 and MYCSM_RS21750 and MYCSM_RS22400 and MYCSM_RS21830 and MYCSM_RS24055 and MYCSM_RS07560
Subsystem: Lipids

1. Phosphoenolpyruvate:glycerone phosphotransferase, EC 2.7.1.121
   Phosphoenolpyruvate + Glycerone ⇌ Pyruvate + Glycerone-phosphate  (cytosol)
   Genes: MYCSM_RS08275 or MYCSM_RS08280
Subsystem: glycerol degradation V

1. rxn11040, EC 1.1.1.343, 1.1.1.44
   NAD + 6-Phospho-D-gluconate ⇌ NADH + CO2 + D-Ribulose5-phosphate  (cytosol)
   Genes: MYCSM_RS00030 and MYCSM_RS15775
Subsystem: heterolactic fermentation

1. F(1)-ATPase, EC 3.6.3.14, 7.1.2.2
   ADP [cytosol] + Phosphate [cytosol] + 4 H+ [extracellular space] ⇌ H2O [cytosol] + ATP [cytosol] + 3 H+ [cytosol]
   Genes: MYCSM_RS22725 and MYCSM_RS22715 and MYCSM_RS22730 and MYCSM_RS22735 and MYCSM_RS22755 and MYCSM_RS22720
Subsystem: ATP biosynthesis

1. S-adenosyl-L-methionine:uroporphyrinogen-III C-methyltransferase, EC 2.1.1.107
   S-Adenosyl-L-methionine + UroporphyrinogenIII ⇌ S-Adenosyl-homocysteine + H+ + Precorrin 1  (cytosol)
   Genes: MYCSM_RS02760 and MYCSM_RS11820
2. S-adenosyl-L-methionine:precorrin-1 C-methyltransferase, EC 2.1.1.107
   S-Adenosyl-L-methionine + Precorrin 1 ⇌ S-Adenosyl-homocysteine + Precorrin 2  (cytosol)
   Genes: MYCSM_RS02760 and MYCSM_RS11820
Subsystem: adenosylcobalamin biosynthesis II (aerobic)

1. alanine racemase, EC 5.1.1.1
   L-Alanine ⇌ D-Alanine  (cytosol)
   Genes: MYCSM_RS05340
2. D-AlanineD-Alanine ligase (ADP-forming), EC 6.3.2.4
   ATP + 2 D-Alanine → ADP + Phosphate + H+ + Ala-Ala  (cytosol)
Subsystem: D-Alanine metabolism

1. Acetoacetate:CoA ligase (AMP-forming), EC 6.2.1.16
   ATP + CoA + Acetoacetate → PPi + AMP + H+ + Acetoacetyl-CoA  (cytosol)
   Genes: (MYCSM_RS23565 and MYCSM_RS28135 and MYCSM_RS26140) or (MYCSM_RS01300 and MYCSM_RS05910 and MYCSM_RS00890 and MYCSM_RS22585 and MYCSM_RS09390 and MYCSM_RS27725 and MYCSM_RS10035 and MYCSM_RS10030 and MYCSM_RS28370 and MYCSM_RS26140 and MYCSM_RS03260 and MYCSM_RS30970 and MYCSM_RS20520 and MYCSM_RS11200 and MYCSM_RS23630 and MYCSM_RS25005 and MYCSM_RS00795 and MYCSM_RS28100 and MYCSM_RS16835 and MYCSM_RS03025 and MYCSM_RS25985 and MYCSM_RS00730 and MYCSM_RS09575 and MYCSM_RS03210 and MYCSM_RS17565 and MYCSM_RS17540 and MYCSM_RS28240 and MYCSM_RS15250 and MYCSM_RS09585 and MYCSM_RS25975 and MYCSM_RS01685 and MYCSM_RS21380 and MYCSM_RS10105 and MYCSM_RS20090 and MYCSM_RS21370 and MYCSM_RS22150 and MYCSM_RS15245 and MYCSM_RS21080 and MYCSM_RS04130 and MYCSM_RS01030 and MYCSM_RS27735 and MYCSM_RS09685 and MYCSM_RS31990 and MYCSM_RS23565 and MYCSM_RS10175 and MYCSM_RS13065 and MYCSM_RS10025 and MYCSM_RS11480 and MYCSM_RS26485 and MYCSM_RS27700 and MYCSM_RS18700 and MYCSM_RS17385 and MYCSM_RS03495 and MYCSM_RS00420)
Subsystem: Butanoate metabolism

1. dihydronicotinamide adenine dinucleotide-coenzyme Q reductase, EC 1.6.5.2, 1.6.5.3, 1.6.5.9
   NADH + H+ + Ubiquinone-8 → NAD + Ubiquinol-8  (cytosol)
   Genes: MYCSM_RS15835 and MYCSM_RS16970 and MYCSM_RS05735 and MYCSM_RS25115 and MYCSM_RS00240 and MYCSM_RS15415 and MYCSM_RS21030
2. fumarate reductase complex (i.e. FRD, involved in anaerobic respiration, repressed in aerobic respiration), EC 1.3.5.1, 1.3.99.1
   Succinate + Ubiquinone-8 ⇌ Fumarate + Ubiquinol-8  (cytosol)
   Genes: (MYCSM_RS01055 and MYCSM_RS05800) or (MYCSM_RS05810 and MYCSM_RS05805) or (MYCSM_RS01055 and MYCSM_RS01050 and MYCSM_RS05795 and MYCSM_RS05800)
Subsystem: aerobic respiration I (cytochrome c)

1. acetyl-CoA:acetoin O-acetyltransferase, EC 2.3.1.190
   NAD + CoA + ACTN ⇌ NADH + Acetyl-CoA + H+ + Acetaldehyde  (cytosol)
   Genes: MYCSM_RS15225 and MYCSM_RS15230
Subsystem: acetoin degradation

1. geranylgeranyl-diphosphate:isopentenyl-diphosphate transtransferase, EC 2.5.1.81
   Isopentenyldiphosphate + Geranylgeranyl diphosphate → PPi + H+ + pendp  (cytosol)
   Genes: MYCSM_RS32940 or MYCSM_RS03380
Subsystem: ophiobolin F biosynthesis

1. UDP-N-acetyl-D-glucosamine:undecaprenyl-phosphate N-acetyl-D-glucosamine phosphotransferase, EC 2.7.8.33
   UDP-N-acetylglucosamine + Undecaprenylphosphate ⇌ UMP + Undecaprenyl diphospho N-acetyl-glucosamine  (cytosol)
   Genes: MYCSM_RS22760
Subsystem: enterobacterial common antigen biosynthesis

1. Carnityl-CoA dehydratse, EC 4.2.1.-, 4.2.1.149
   Carnitinyl-CoA ⇌ H2O + crotonobetainyl-CoA  (cytosol)
   Genes: MYCSM_RS20230
Subsystem: L-carnitine degradation I

1. PPTT, EC 2.5.1.-, 2.5.1.33
   Isopentenyldiphosphate + pendp → PPi + H+ + all-trans-Hexaprenyl diphosphate  (cytosol)
   Genes: MYCSM_RS32940 or MYCSM_RS03380
Subsystem: Quinone Biosynthesis

1. S-methylmethionine homocysteine transmethylase, EC 2.1.1.10
   Homocysteine + S-Methyl-L-methionine ⇌ 2 L-Methionine + H+  (cytosol)
   Genes: MYCSM_RS20545
Subsystem: L-methionine salvage from L-homocysteine

1. trans-2-hexenoyl-CoA  reductase (NAD+), EC 1.3.1.44
   NADH + H+ + (2E)-Hexenoyl-CoA → NAD + Hexanoyl-CoA  (cytosol)
   Genes: MYCSM_RS00750 and MYCSM_RS13190 and MYCSM_RS27695 and MYCSM_RS28110 and MYCSM_RS21805 and MYCSM_RS22400 and MYCSM_RS14800 and MYCSM_RS01330 and MYCSM_RS25920 and MYCSM_RS00775 and MYCSM_RS21750 and MYCSM_RS07560 and MYCSM_RS21830 and MYCSM_RS24055
Subsystem: pyruvate fermentation to hexanol (engineered)

1. pyruvic (cytochrome b1) dehydrogenase, EC 1.2.2.2, 1.2.5.1
   H2O + Pyruvate + Ubiquinone-8 → CO2 + Acetate + Ubiquinol-8  (cytosol)
   Genes: MYCSM_RS10275
Subsystem: pyruvate to cytochrome bo oxidase electron transfer

1. acyl-coenzyme A ligase, EC 6.2.1.3
   ATP + CoA + ocdca → PPi + AMP + H+ + strcoa  (cytosol)
   Genes: MYCSM_RS01300 and MYCSM_RS05910 and MYCSM_RS00890 and MYCSM_RS22585 and MYCSM_RS09390 and MYCSM_RS10035 and MYCSM_RS28370 and MYCSM_RS10030 and MYCSM_RS26140 and MYCSM_RS03260 and MYCSM_RS30970 and MYCSM_RS20520 and MYCSM_RS11200 and MYCSM_RS23630 and MYCSM_RS25005 and MYCSM_RS00795 and MYCSM_RS28100 and MYCSM_RS16835 and MYCSM_RS03025 and MYCSM_RS25985 and MYCSM_RS03210 and MYCSM_RS27725 and MYCSM_RS21380 and MYCSM_RS00730 and MYCSM_RS17540 and MYCSM_RS15250 and MYCSM_RS09585 and MYCSM_RS25975 and MYCSM_RS09575 and MYCSM_RS17565 and MYCSM_RS01685 and MYCSM_RS28240 and MYCSM_RS20090 and MYCSM_RS10105 and MYCSM_RS21370 and MYCSM_RS22150 and MYCSM_RS15245 and MYCSM_RS01030 and MYCSM_RS04130 and MYCSM_RS21080 and MYCSM_RS27735 and MYCSM_RS09685 and MYCSM_RS31990 and MYCSM_RS23565 and MYCSM_RS13065 and MYCSM_RS10175 and MYCSM_RS10025 and MYCSM_RS11480 and MYCSM_RS26485 and MYCSM_RS27700 and MYCSM_RS18700 and MYCSM_RS17385 and MYCSM_RS03495 and MYCSM_RS00420
2. acyl-coenzyme A ligase, EC 6.2.1.3
   ATP + CoA + Myristic acid → PPi + AMP + H+ + Myristoyl-CoA  (cytosol)
   Genes: MYCSM_RS01300 and MYCSM_RS05910 and MYCSM_RS00890 and MYCSM_RS09390 and MYCSM_RS22585 and MYCSM_RS10035 and MYCSM_RS10030 and MYCSM_RS28370 and MYCSM_RS26140 and MYCSM_RS03260 and MYCSM_RS30970 and MYCSM_RS20520 and MYCSM_RS11200 and MYCSM_RS23630 and MYCSM_RS25005 and MYCSM_RS00795 and MYCSM_RS28100 and MYCSM_RS16835 and MYCSM_RS03025 and MYCSM_RS25985 and MYCSM_RS00730 and MYCSM_RS09575 and MYCSM_RS03210 and MYCSM_RS17565 and MYCSM_RS17540 and MYCSM_RS28240 and MYCSM_RS09585 and MYCSM_RS25975 and MYCSM_RS15250 and MYCSM_RS01685 and MYCSM_RS27725 and MYCSM_RS10105 and MYCSM_RS20090 and MYCSM_RS22150 and MYCSM_RS21370 and MYCSM_RS15245 and MYCSM_RS21080 and MYCSM_RS01030 and MYCSM_RS04130 and MYCSM_RS21380 and MYCSM_RS27735 and MYCSM_RS09685 and MYCSM_RS31990 and MYCSM_RS23565 and MYCSM_RS10175 and MYCSM_RS13065 and MYCSM_RS10025 and MYCSM_RS11480 and MYCSM_RS26485 and MYCSM_RS27700 and MYCSM_RS18700 and MYCSM_RS17385 and MYCSM_RS03495 and MYCSM_RS00420
Subsystem: long-chain fatty acid activation

1. isobutyryl-CoA dehydrogenase, EC 1.3.8.-
   FADH2 + Methacrylyl-CoA → FAD + H+ + Isobutyryl-CoA  (cytosol)
   Genes: MYCSM_RS05140 or MYCSM_RS07555
Subsystem: L-valine degradation I

1. 3-Hydroxy-2-methylpropanoate:NAD+ oxidoreductase, EC 1.1.1.31
   NAD + 3-Hydroxyisobutyrate ⇌ NADH + H+ + 3-Oxo-2-methylpropanoate  (cytosol)
   Genes: (MYCSM_RS21595 and MYCSM_RS05135 and MYCSM_RS27595 and MYCSM_RS27375) or (MYCSM_RS26505 and MYCSM_RS20910 and MYCSM_RS02560 and MYCSM_RS21060 and MYCSM_RS22070 and MYCSM_RS08025)
Subsystem: Valine, leucine, and isoleucine metabolism

1. 2-oxoglutarate synthase (rev), EC 1.2.7.3
   CO2 + H+ + Succinyl-CoA + Reducedferredoxin ⇌ CoA + 2-Oxoglutarate + Oxidizedferredoxin  (cytosol)
   Genes: MYCSM_RS20365 or MYCSM_RS20360
Subsystem: Central Metabolism

1. Succinate:(acceptor) oxidoreductase, EC 1.3.99.1
   Fumarate + FADH2 → FAD + Succinate + H+  (cytosol)
   Genes: MYCSM_RS05810 or MYCSM_RS05805 or (MYCSM_RS01055 and MYCSM_RS01050 and MYCSM_RS05795 and MYCSM_RS05800)
Subsystem: Carbon fixation pathways in prokaryotes

1. 2-Oxoglutarate dehydrogenase complex, EC 1.2.1.M9, 1.2.4.2, 1.8.1.4
   NAD + CoA + 2-Oxoglutarate ⇌ NADH + CO2 + Succinyl-CoA  (cytosol)
   Genes: MYCSM_RS23335 or MYCSM_RS23335
Subsystem: superpathway of cytosolic glycolysis (plants), pyruvate dehydrogenase and TCA cycle

1. potassium transport out via proton antiport, EC 2.A.37.-.-
   H+ [extracellular space] + K+ [cytosol] ⇌ H+ [cytosol] + K+ [extracellular space]
   Genes: MYCSM_RS12520 and MYCSM_RS12525 and MYCSM_RS08560
Subsystem: Channel-type facilitator

1. AMID5, EC 3.5.1.4
   H2O + Acrylamide → NH3 + Acrylate  (cytosol)
   Genes: MYCSM_RS02615
Subsystem: Styrene degradation

1. UDPglucose:D-glucose-6-phosphate 1-alpha-D-glucosyltransferase, EC 2.4.1.15
   UDP-glucose + D-glucose-6-phosphate ⇌ UDP + Trehalose 6-phosphate  (cytosol)
   Genes: MYCSM_RS27625
Subsystem: trehalose biosynthesis I

1. rxn03931, EC 3.7.1.-
   H2O + DKDI → H+ + DKH  (cytosol)
   Genes: MYCSM_RS20460
Subsystem: Inositol Metabolism

1. adenylate kinase (Inorganic triphosphate)
   AMP + Triphosphate ⇌ ADP + PPi  (cytosol)
   Genes: MYCSM_RS05060
Subsystem: Nucleotide Metabolism

1. arsenite transporter via uniport
   Arsenite [cytosol] ⇌ Arsenite [extracellular space]
   Genes: MYCSM_RS28390
Subsystem: arsenic detoxification (mammals)

1. (S)-dihydroorotate:quinone oxidoreductase, EC 1.3.3.1, 1.3.5.2
   S-Dihydroorotate + Ubiquinone-8 → Orotate + Ubiquinol-8  (cytosol)
   Genes: MYCSM_RS18375
Subsystem: superpathway of histidine, purine, and pyrimidine biosynthesis

1. Ferredoxin:NADP+ oxidoreductase, EC 1.18.1.2
   NADP + H+ + Reducedferredoxin ⇌ NADPH + Oxidizedferredoxin  (cytosol)
   Genes: MYCSM_RS07580 and MYCSM_RS26295
Subsystem: Respiration

1. ATP:Sedoheptulose 7-phosphate 1-phosphotransferase, EC 2.7.1.11
   ATP + Sedoheptulose7-phosphate ⇌ ADP + H+ + Sedoheptulose 1,7-bisphosphate  (cytosol)
   Genes: MYCSM_RS10680
Subsystem: sedoheptulose bisphosphate bypass

1. S-adenosyl-L-methionine:(E)-prop-1-ene-1,2,3-tricarboxylate 2'-O-methyltransferase, EC 2.1.1.144
   S-Adenosyl-L-methionine + trans-Aconitate ⇌ S-Adenosyl-homocysteine + (E)-3-(Methoxycarbonyl)pent-2-enedioate  (cytosol)
   Genes: MYCSM_RS01390
Subsystem: Alternate Carbon

1. glycinamide ribonucleotide transformylase, EC 2.1.2.-
   ATP + Formate + GAR → ADP + Phosphate + H+ + N-Formyl-GAR  (cytosol)
   Genes: MYCSM_RS01995
Subsystem: superpathway of purine nucleotides de novo biosynthesis II

1. D-glucose-6-phosphate:NADP+ 1-oxidoreductase, EC 1.1.1.363, 1.1.1.49
   NADP + D-glucose-6-phosphate ⇌ NADPH + H+ + 6-phospho-D-glucono-1-5-lactone  (cytosol)
   Genes: MYCSM_RS13790
Subsystem: pentose phosphate pathway (oxidative branch) I

1. fatty-acid--CoA ligase (octadecenoate)
   ATP + CoA + octadecenoate → PPi + AMP + Octadecenoyl-CoA  (cytosol)
   Genes: MYCSM_RS01300 and MYCSM_RS05910 and MYCSM_RS00890 and MYCSM_RS09390 and MYCSM_RS22585 and MYCSM_RS10035 and MYCSM_RS10030 and MYCSM_RS28370 and MYCSM_RS26140 and MYCSM_RS03260 and MYCSM_RS30970 and MYCSM_RS20520 and MYCSM_RS11200 and MYCSM_RS23630 and MYCSM_RS25005 and MYCSM_RS00795 and MYCSM_RS28100 and MYCSM_RS16835 and MYCSM_RS03025 and MYCSM_RS25985 and MYCSM_RS00730 and MYCSM_RS09575 and MYCSM_RS03210 and MYCSM_RS17565 and MYCSM_RS17540 and MYCSM_RS28240 and MYCSM_RS09585 and MYCSM_RS25975 and MYCSM_RS15250 and MYCSM_RS01685 and MYCSM_RS27725 and MYCSM_RS10105 and MYCSM_RS20090 and MYCSM_RS22150 and MYCSM_RS21370 and MYCSM_RS15245 and MYCSM_RS21080 and MYCSM_RS04130 and MYCSM_RS01030 and MYCSM_RS21380 and MYCSM_RS27735 and MYCSM_RS09685 and MYCSM_RS31990 and MYCSM_RS23565 and MYCSM_RS10175 and MYCSM_RS13065 and MYCSM_RS10025 and MYCSM_RS11480 and MYCSM_RS26485 and MYCSM_RS27700 and MYCSM_RS18700 and MYCSM_RS17385 and MYCSM_RS03495 and MYCSM_RS00420
Subsystem: Fatty acid activation

1. diaminopimelate dehydrogenase
   NADPH + NH3 + 2 H+ + tetrahydrodipicolinate → NADP + meso-2,6-Diaminopimelate  (cytosol)
Subsystem: Threonine and Lysine Metabolism

1. L-Aspartate-4-semialdehyde hydro-lyase (adding pyruvate and cyclizing), EC 4.2.1.52
   Pyruvate + L-Aspartate4-semialdehyde → 2 H2O + H+ + Dihydrodipicolinate  (cytosol)
Subsystem: L-lysine biosynthesis I

1. UDP-N-acetyl-D-mannosamine:N-acetyl-beta-D-glucosaminyldiphosphoundecaprenol beta-1,4-N-acetylmannosaminyltransferase, EC 2.4.1.187
   UDP-N-acetyl-D-mannosamine + Undecaprenyl diphospho N-acetyl-glucosamine → UDP + N-Acetyl-beta-D-mannosaminyl-1,4-N-acetyl-D- glucosaminyldiphosphoundecaprenol  (cytosol)
Subsystem: poly(ribitol phosphate) wall teichoic acid biosynthesis I (B. subtilis)

1. b-ketoacyl synthetase (n-C18:1)
   15 NADPH + Acetyl-CoA + 22 H+ + 8 Malonyl-CoA → 7 H2O + 15 NADP + 9 CoA + 8 CO2 + octadecenoate  (cytosol)
Subsystem: Fatty acid synthesis